Organism: Zoysia japonica ssp. nagirizaki
Source: MapMan bin assignment (PLAZA 5.0)

Genes assigned to this bin (1):
- Zjn_sc00067.1.g01630.1.am.mkhc

MapMan bin: Protein biosynthesis > ribosome biogenesis > large ribosomal subunit (LSU) > LSU proteome > component RPL13
Identifier: 17.1.2.1.13
Parent bin: Protein biosynthesis > ribosome biogenesis > large ribosomal subunit (LSU) > LSU proteome
